A KEGG organism pathway
Organism: Xenopus tropicalis (tropical clawed frog) (Eukaryotes > Animals > Amphibians > Anura)
Projected from a reference pathway through KEGG orthologs, so not all of it need apply to this organism.

[Genes]
* pold1 (734063): DNA polymerase delta catalytic subunit [K02327; EC 2.7.7.7]
* pold2 (448271): DNA polymerase delta subunit 2 [K02328]
* ssbp1 (780115): single-stranded DNA-binding protein, mitochondrial [K03111]
* pold3 (549310): DNA polymerase delta subunit 3 [K03504]
* pcna (493302): proliferating cell nuclear antigen [K04802]
* rpa1 (548449): replication protein A1, 70kDa [K07466]
* mlh1 (100170640): mutL homolog 1, colon cancer, nonpolyposis type 2 [K08734]
* msh2 (100380043): DNA mismatch repair protein Msh2 [K08735]
* msh3 (100486354): DNA mismatch repair protein Msh3 isoform X1 [K08736]
* msh6 (100145639): DNA mismatch repair protein Msh6 [K08737]
* mlh3 (100493832): DNA mismatch repair protein Mlh3 [K08739]
* rpa2 (448500): replication protein A2, 32kDa [K10739]
* rpa3 (549380): replication protein A3, 14kDa [K10740]
* exo1 (100487930): exonuclease 1 [K10746; EC 3.1.-.-]
* lig1 (100271763): DNA ligase 1 [K10747; EC 6.5.1.1, 6.5.1.6, 6.5.1.7]
* rfc1 (733476): replication factor C subunit 1 [K10754]
* rfc2 (100216026): replication factor C subunit 2 [K10755]
* rfc4 (549117): replication factor C subunit 4 [K10755]
* rfc3 (100493161): replication factor C subunit 3 [K10756]
* rfc5 (496525): replication factor C subunit 5 [K10756]
* pms2 (100490402): PMS2 postmeiotic segregation increased 2 (S. cerevisiae) [K10858]

This pathway is Mismatch repair - Xenopus tropicalis (tropical clawed frog).
KEGG pathway xtr03430
Class: Genetic Information Processing > Replication and repair

DNA mismatch repair (MMR) is a highly conserved biological pathway that plays a key role in maintaining genomic stability. MMR corrects DNA mismatches generated during DNA replication, thereby preventing mutations from becoming permanent in dividing cells. MMR also suppresses homologous recombination and was recently shown to play a role in DNA damage signaling. Defects in MMR are associated with genome-wide instability, predisposition to certain types of cancer including HNPCC, resistance to certain chemotherapeutic agents, and abnormalities in meiosis and sterility in mammalian systems. The Escherichia coli MMR pathway has been extensively studied and is well characterized. In E. coli, the mismatch-activated MutS-MutL-ATP complex licenses MutH to incise the nearest unmethylated GATC sequence. UvrD and an exonuclease generate a gap. This gap is filled by pol III and DNA ligase. The GATC sites are then methylated by Dam. Several human MMR proteins have been identified based on their homology to E. coli MMR proteins. These include human homologs of MutS and MutL. Although E. coli MutS and MutL proteins are homodimers, human MutS and MutL homologs are heterodimers. The role of hemimethylated dGATC sites as a signal for strand discrimination is not conserved from E. coli to human. Human MMR is presumed to be nick-directed in vivo, and is thought to discriminate daughter and template strands using a strand-specific nick.
